Phospholipid metabolism in Steatornis caripensis

Class: Lipid metabolism. Proteins placed by automatic annotation (unreviewed entries).

Member: phosphatidate phosphatase (EC 3.1.3.4); diacylglycerol diphosphate phosphatase (EC 3.6.1.75); 2-lysophosphatidate phosphatase (EC 3.1.3.106). Genes: Plpp1 (STECAR_R05316, A0A7K6X0S2)
  a 1,2-diacyl-sn-glycero-3-phosphate + H2O = a 1,2-diacyl-sn-glycerol + phosphate [RHEA:27429]
  (9Z)-octadecenoyl-sn-glycero-3-phosphate + H2O = (9Z-octadecenoyl)-glycerol + phosphate [RHEA:50884]
  N-(octanoyl)-sphing-4-enine-1-phosphate + H2O = N-octanoylsphing-4-enine + phosphate [RHEA:62040]
  sphing-4-enine 1-phosphate + H2O = sphing-4-enine + phosphate [RHEA:27518]
  a monoacyl-sn-glycero-3-phosphate + H2O = a monoacylglycerol + phosphate [RHEA:46736]
  N-(9Z-octadecenoyl)-ethanolamine phosphate + H2O = N-(9Z-octadecenoyl) ethanolamine + phosphate [RHEA:62160]
  1,2-dihexadecanoyl-sn-glycero-3-phosphate + H2O = 1,2-dihexadecanoyl-sn-glycerol + phosphate [RHEA:43236]
  1,2-di-(9Z-octadecenoyl)-sn-glycero-3-phosphate + H2O = 1,2-di-(9Z-octadecenoyl)-sn-glycerol + phosphate [RHEA:43244]
  an N-acylsphing-4-enine 1-phosphate + H2O = an N-acylsphing-4-enine + phosphate [RHEA:33743]
  a 1,2-diacyl-sn-glycerol 3-diphosphate + H2O = a 1,2-diacyl-sn-glycero-3-phosphate + phosphate + H(+) [RHEA:27449]
  1-(9Z-octadecenoyl)-sn-glycero-3-phosphate + H2O = 1-(9Z-octadecenoyl)-sn-glycerol + phosphate [RHEA:39835]
  1-hexadecanoyl-2-(9Z-octadecenoyl)-sn-glycero-3-phosphate + H2O = 1-hexadecanoyl-2-(9Z-octadecenoyl)-sn-glycerol + phosphate [RHEA:41255]
  a 1-acyl-sn-glycero-3-phosphate + H2O = a 1-acyl-sn-glycerol + phosphate [RHEA:33155]
Other members. Genes: Plpp4 (STECAR_R08271, A0A7K6WN76), Lpcat1 (STECAR_R01402, A0A7K6WPK3), Plpp5 (STECAR_R13958, A0A7K6WT93), Lpcat2 (STECAR_R05192, A0A7K6X0H8)
